Transport, Inner Membrane in Paenalcaligenes hominis 15S00501
Subsystem of EMBL GEMs Paenalcaligenes hominis 15S00501, a genome-scale metabolic model of Paenalcaligenes hominis 15S00501. It holds 112 reactions and 75 genes.
The model file names no subsystems; reactions are grouped by the subsystem or pathway that their identifiers have in BiGG, VMH, KEGG or MetaCyc, so a group may be only a fragment of its pathway.

- 1,2-Diacyl-sn-glycerol (ditetradec-7-enoyl, n-C14:1) [periplasm] -> 1,2-Diacyl-sn-glycerol (ditetradec-7-enoyl, n-C14:1) [cytosol]. 1,2 diacylglycerol transport via flipping (periplasm to cytoplasm, n-C14:1), no gene assigned.
- 2-Acyl-sn-glycero-3-phosphoethanolamine (n-C14:0) [periplasm] -> 2-Acyl-sn-glycero-3-phosphoethanolamine (n-C14:0) [cytosol]. 2-Acyl-sn-glycero-3-phosphoethanolamine (n-C14:0) transporter via facilitated diffusion (periplasm), no gene assigned.
- 2-Acyl-sn-glycero-3-phosphoethanolamine (n-C16:0) [periplasm] -> 2-Acyl-sn-glycero-3-phosphoethanolamine (n-C16:0) [cytosol]. 2-Acyl-sn-glycero-3-phosphoethanolamine (n-C16:0) transporter via facilitated diffusion (periplasm), no gene assigned.
- 2-Acyl-sn-glycero-3-phosphoethanolamine (n-C16:1) [periplasm] -> 2-Acyl-sn-glycero-3-phosphoethanolamine (n-C16:1) [cytosol]. 2-Acyl-sn-glycero-3-phosphoethanolamine (n-C16:1) transporter via facilitated diffusion (periplasm), no gene assigned.
- 2-Acyl-sn-glycero-3-phosphoethanolamine (n-C18:0) [periplasm] -> 2-Acyl-sn-glycero-3-phosphoethanolamine (n-C18:0) [cytosol]. 2-Acyl-sn-glycero-3-phosphoethanolamine (n-C18:0) transporter via facilitated diffusion (periplasm), no gene assigned.
- 2-Acyl-sn-glycero-3-phosphoethanolamine (n-C18:1) [periplasm] -> 2-Acyl-sn-glycero-3-phosphoethanolamine (n-C18:1) [cytosol]. 2-Acyl-sn-glycero-3-phosphoethanolamine (n-C18:1) transporter via facilitated diffusion (periplasm), no gene assigned.
- H+ [periplasm] + 2-Dehydro-D-gluconate [periplasm] -> H+ [cytosol] + 2-Dehydro-D-gluconate [cytosol]. 2DHGLCNkt tpp, no gene assigned.
- 2-Oxobutanoate [cytosol] + H+ [cytosol] -> H+ [periplasm] + 2-Oxobutanoate [periplasm]. 2-oxobutanoate transport out via proton symport (periplasm), no gene assigned.
- H+ [periplasm] + 3,4-Dihydroxybenzoate [periplasm] <-> H+ [cytosol] + 3,4-Dihydroxybenzoate [cytosol]. 3,4DHBZ1t LPAREN pp RPAREN, no gene assigned.
- H+ [periplasm] + 4-Hydroxybenzaldehyde [periplasm] -> H+ [cytosol] + 4-Hydroxybenzaldehyde [cytosol]. 4-hydroxybenzoaldehyde transport in via proton symport  (periplasm), no gene assigned.
- H+ [periplasm] + 4-Hydroxyphenylacetate [periplasm] -> H+ [cytosol] + 4-Hydroxyphenylacetate [cytosol]. 4 hydroxyphenylacetate transport in via proton symport periplasm, encoded by WP_077734027.1 or WP_077734239.1 or WP_077734249.1.
- Acetoacetate [periplasm] + H+ [periplasm] <-> Acetoacetate [cytosol] + H+ [cytosol]. Acetoacetate transport via proton symport  (periplasm), encoded by WP_077734117.1.
- Acetate [periplasm] + Sodium [periplasm] <-> Acetate [cytosol] + Sodium [cytosol]. Na+/Acetate symport (periplasm), encoded by WP_077733732.1.
- Adenine [periplasm] + H+ [periplasm] <-> Adenine [cytosol] + H+ [cytosol]. Adenine transport via proton symport (reversible) (periplasm), encoded by WP_077733221.1.
- ATP [cytosol] + H2O [cytosol] + D-Alanyl-D-alanine [periplasm] -> ADP [cytosol] + D-Alanyl-D-alanine [cytosol] + H+ [cytosol] + Phosphate [cytosol]. D-alanyl-D-alanine (DalaDala) transport via ABC system (periplasm), encoded by WP_077733751.1 and WP_077734137.1 and WP_077734138.1 and WP_077734139.1 and WP_077734797.1.
- L-Asparagine [periplasm] + H+ [periplasm] <-> L-Asparagine [cytosol] + H+ [cytosol]. L-asparagine reversible transport via proton symport (periplasm), no gene assigned.
- ATP [cytosol] + H2O [cytosol] + L-Aspartate [periplasm] -> ADP [cytosol] + L-Aspartate [cytosol] + H+ [cytosol] + Phosphate [cytosol]. L-aspartate transport via ABC system (periplasm) (EC 3.6.3.21), encoded by WP_077734875.1 and WP_077734876.1 and WP_077734877.1 and WP_077734878.1.
- Butyrate (n-C4:0) [periplasm] + H+ [periplasm] <-> Butyrate (n-C4:0) [cytosol] + H+ [cytosol]. Butyrate transport via proton symport, reversible (periplasm), encoded by WP_077734117.1.
- H+ [periplasm] + Benzyl alcohol [periplasm] -> H+ [cytosol] + Benzyl alcohol [cytosol]. Benzyl alcohol transport in via proton symport (periplasm), no gene assigned.
- ATP [cytosol] + H2O [cytosol] + Cys-Gly [periplasm] -> ADP [cytosol] + Cys-Gly [cytosol] + H+ [cytosol] + Phosphate [cytosol]. L-Cysteinylglycine (Cys-Gly) transport via ABC system (periplasm), encoded by WP_077733751.1 and WP_077734137.1 and WP_077734138.1 and WP_077734139.1 and WP_077734797.1.
- Choline [periplasm] + H+ [periplasm] -> Choline [cytosol] + H+ [cytosol]. Choline transport via proton symport (periplasm), encoded by WP_077734203.1.
- CO2 [periplasm] <-> CO2 [cytosol]. CO2 transporter via diffusion (periplasm), spontaneous (no gene).
- D-Alanine [periplasm] + H+ [periplasm] -> D-Alanine [cytosol] + H+ [cytosol]. D-alanine transport in via proton symport (periplasm), no gene assigned.
- Ethanol [periplasm] <-> Ethanol [cytosol]. Ethanol reversible transport via diffusion (periplasm), spontaneous (no gene).
- GTP [cytosol] + H2O [cytosol] + Fe2+ [periplasm] -> Fe2+ [cytosol] + GDP [cytosol] + H+ [cytosol] + Phosphate [cytosol]. Iron (II) transport via ABC system (GTP) (periplasm), encoded by WP_077733651.1.
- GTP [cytosol] + H2O [cytosol] + Fe3+ [periplasm] -> Fe3+ [cytosol] + GDP [cytosol] + H+ [cytosol] + Phosphate [cytosol]. Iron (III) transport via ABC system (GTP) (periplasm), encoded by WP_077733651.1.
- Enterochelin [cytosol] + H+ [periplasm] -> H+ [cytosol] + Enterochelin [periplasm]. Enterochelin transport (secretion), no gene assigned.
- ATP [cytosol] + H2O [cytosol] + Sn-Glycero-3-phosphocholine [periplasm] -> ADP [cytosol] + Sn-Glycero-3-phosphocholine [cytosol] + H+ [cytosol] + Phosphate [cytosol]. Sn-glycerol-3-phosphocholine transport via ABC system (periplasm), encoded by WP_077733164.1 and WP_077733165.1 and WP_077733166.1 and WP_077733530.1.
- ATP [cytosol] + H2O [cytosol] + Sn-Glycero-3-phosphoethanolamine [periplasm] -> ADP [cytosol] + Sn-Glycero-3-phosphoethanolamine [cytosol] + H+ [cytosol] + Phosphate [cytosol]. Sn-glycerol-3-phosphoethanolamine transport via ABC system (periplasm), encoded by WP_077733164.1 and WP_077733165.1 and WP_077733166.1 and WP_077733530.1.
- ATP [cytosol] + H2O [cytosol] + Glycerophosphoglycerol [periplasm] -> ADP [cytosol] + Glycerophosphoglycerol [cytosol] + H+ [cytosol] + Phosphate [cytosol]. Sn-glycerol-3-phosphoglycerol transport via ABC system (periplasm), encoded by WP_077733164.1 and WP_077733165.1 and WP_077733166.1 and WP_077733530.1.
- ATP [cytosol] + H2O [cytosol] + Glycerophosphoserine [periplasm] -> ADP [cytosol] + Glycerophosphoserine [cytosol] + H+ [cytosol] + Phosphate [cytosol]. Sn-glycerol-3-phosphoserine transport via ABC system (periplasm), encoded by WP_077733164.1 and WP_077733165.1 and WP_077733166.1 and WP_077733530.1.
- D-Gluconate [periplasm] + H+ [periplasm] <-> D-Gluconate [cytosol] + H+ [cytosol]. D-gluconate transport via proton symport, reversible (periplasm), no gene assigned.
- ATP [cytosol] + H2O [cytosol] + L-Glutamine [periplasm] -> ADP [cytosol] + L-Glutamine [cytosol] + H+ [cytosol] + Phosphate [cytosol]. L-glutamine transport via ABC system (periplasm) (EC 3.6.3.21), encoded by WP_077733599.1 and WP_077733601.1.
- ATP [cytosol] + H2O [cytosol] + L-Glutamate [periplasm] -> ADP [cytosol] + L-Glutamate [cytosol] + H+ [cytosol] + Phosphate [cytosol]. L-glutamate transport via ABC system (periplasm) (EC 3.6.3.21), encoded by WP_077734875.1 and WP_077734876.1 and WP_077734877.1 and WP_077734878.1.
- L-Glutamate [periplasm] + Sodium [periplasm] -> L-Glutamate [cytosol] + Sodium [cytosol]. Na+/glutamate symport (periplasm), encoded by WP_077733923.1.
- ATP [cytosol] + H2O [cytosol] + Glycerol 3-phosphate [periplasm] -> ADP [cytosol] + Glycerol 3-phosphate [cytosol] + H+ [cytosol] + Phosphate [cytosol]. Sn-Glycerol 3-phosphate transport via ABC system (periplasm) (EC 3.6.3.20), encoded by WP_077733164.1 and WP_077733165.1 and WP_077733166.1 and WP_077733530.1.
- Glycolate [periplasm] + H+ [periplasm] <-> Glycolate [cytosol] + H+ [cytosol]. Glycolate transport via proton symport, reversible (periplasm), no gene assigned.
- Glycolate [periplasm] + Sodium [periplasm] -> Glycolate [cytosol] + Sodium [cytosol]. Glycolate transport via sodium symport (periplasm), encoded by WP_077733732.1.
- Glycerol [cytosol] <-> Glycerol [periplasm]. Glycerol transport via channel (periplasm), spontaneous (no gene).
- ATP [cytosol] + H2O [cytosol] + Reduced glutathione [periplasm] -> ADP [cytosol] + Reduced glutathione [cytosol] + H+ [cytosol] + Phosphate [cytosol]. Reduced glutathione via ABC system (periplasm), encoded by WP_077733407.1 and WP_077733408.1 and WP_077734776.1 and WP_077734798.1.
- H2O [periplasm] <-> H2O [cytosol]. H2O transport via diffusion (periplasm), spontaneous (no gene).
- H2 [periplasm] <-> H2 [cytosol]. Hydrogen transport diffusion (periplasm), spontaneous (no gene).
- H+ [periplasm] + Hexanoate (n-C6:0) [periplasm] <-> H+ [cytosol] + Hexanoate (n-C6:0) [cytosol]. Hexanoate transport via proton symport, reversible (periplasm), encoded by WP_077734117.1.
- ATP [cytosol] + H2O [cytosol] + L-Histidine [periplasm] -> ADP [cytosol] + H+ [cytosol] + L-Histidine [cytosol] + Phosphate [cytosol]. L-histidine transport via ABC system (periplasm) (EC 3.6.3.21), encoded by (WP_077733599.1 and WP_077733601.1) or (WP_077734010.1 and WP_077734820.1 and WP_077734821.1 and WP_077734822.1).
- ATP [cytosol] + H2O [cytosol] + L-Isoleucine [periplasm] -> ADP [cytosol] + H+ [cytosol] + L-Isoleucine [cytosol] + Phosphate [cytosol]. L-isoleucine transport via ABC system (periplasm), encoded by (WP_077733040.1 and WP_077733145.1 and WP_077733162.1 and WP_077734161.1 and WP_077734960.1) or (WP_077733145.1 and WP_077733161.1 and WP_077733162.1 and WP_077734861.1 and WP_077734960.1) or (WP_077733538.1 and WP_077733678.1 and WP_077733679.1 and WP_077734161.1 and WP_077734267.1) or (WP_077734860.1 and WP_077734861.1 and WP_077734862.1 and WP_077734863.1 and WP_077735047.1).
- H+ [periplasm] + L-Isoleucine [periplasm] <-> H+ [cytosol] + L-Isoleucine [cytosol]. L-isoleucine reversible transport via proton symport (periplasm), encoded by WP_077733850.1.
- ATP [cytosol] + H2O [cytosol] + KDO(2)-lipid IV(A) [cytosol] -> ADP [cytosol] + H+ [cytosol] + Phosphate [cytosol] + KDO(2)-lipid IV(A) [periplasm]. KDO(2)-lipid IV A transport via ABC system (periplasm), encoded by WP_077733002.1 or WP_077735046.1.
- ATP [cytosol] + H2O [cytosol] + L-Leucine [periplasm] -> ADP [cytosol] + H+ [cytosol] + L-Leucine [cytosol] + Phosphate [cytosol]. L-leucine transport via ABC system (periplasm), encoded by (WP_077733040.1 and WP_077733041.1 and WP_077733162.1 and WP_077733678.1) or (WP_077733040.1 and WP_077733145.1 and WP_077733162.1 and WP_077734161.1 and WP_077734960.1) or (WP_077733145.1 and WP_077733161.1 and WP_077733162.1 and WP_077734861.1 and WP_077734960.1) or (WP_077733538.1 and WP_077733678.1 and WP_077733679.1 and WP_077734161.1 and WP_077734267.1) or (WP_077734860.1 and WP_077734861.1 and WP_077734862.1 and WP_077734863.1 and WP_077735047.1).
- H+ [periplasm] + L-Leucine [periplasm] <-> H+ [cytosol] + L-Leucine [cytosol]. L-leucine reversible transport via proton symport (periplasm), encoded by WP_077733850.1.
- ATP [cytosol] + H2O [cytosol] + L-Lysine [periplasm] -> ADP [cytosol] + H+ [cytosol] + L-Lysine [cytosol] + Phosphate [cytosol]. L-lysine transport via ABC system (periplasm) (EC 3.6.3.21), encoded by (WP_077733599.1 and WP_077733601.1) or (WP_077734010.1 and WP_077734820.1 and WP_077734821.1) or (WP_077733598.1 and WP_077734010.1 and WP_077734820.1 and WP_077734821.1) or (WP_077734010.1 and WP_077734820.1 and WP_077734821.1 and WP_077734822.1).
- Methanol [periplasm] <-> Methanol [cytosol]. Methanol reversible transport via diffusion (periplasm), spontaneous (no gene).
- ATP [cytosol] + H2O [cytosol] + Methanesulfonate [periplasm] -> ADP [cytosol] + H+ [cytosol] + Methanesulfonate [cytosol] + Phosphate [cytosol]. Methanesulfonate transport via ABC system (periplasm), encoded by WP_077734483.1 and WP_077734484.1 and WP_077734485.1.
- H+ [periplasm] + Nicotinate [periplasm] -> H+ [cytosol] + Nicotinate [cytosol]. Nicotinic acid transport via proton symport  periplasm, no gene assigned.
- ATP [cytosol] + H2O [cytosol] + Ornithine [periplasm] -> ADP [cytosol] + H+ [cytosol] + Ornithine [cytosol] + Phosphate [cytosol]. Ornithine transport via ABC system (periplasm) (EC 3.6.3.21), encoded by (WP_077734010.1 and WP_077734820.1 and WP_077734821.1) or (WP_077733598.1 and WP_077734010.1 and WP_077734820.1 and WP_077734821.1) or (WP_077734010.1 and WP_077734820.1 and WP_077734821.1 and WP_077734822.1).
- Formate [cytosol] + Oxalate [periplasm] <-> Oxalate [cytosol] + Formate [periplasm]. Oxalate:Formate antiporter (periplasm), no gene assigned.
- ATP [cytosol] + H2O [cytosol] + 1,2-didodecanoyl-sn-glycerol 3-phosphate [cytosol] -> ADP [cytosol] + H+ [cytosol] + Phosphate [cytosol] + 1,2-didodecanoyl-sn-glycerol 3-phosphate [periplasm]. Phosphatidate transport via ABC system (n-C12:0, periplasm), encoded by WP_077733002.1 or WP_077735046.1.
- ATP [cytosol] + H2O [cytosol] + 1,2-ditetradecanoyl-sn-glycerol 3-phosphate [cytosol] -> ADP [cytosol] + H+ [cytosol] + Phosphate [cytosol] + 1,2-ditetradecanoyl-sn-glycerol 3-phosphate [periplasm]. Phosphatidate transport via ABC system (n-C14:0, periplasm), encoded by WP_077733002.1 or WP_077735046.1.
- ATP [cytosol] + H2O [cytosol] + 1,2-ditetradec-7-enoyl-sn-glycerol 3-phosphate [cytosol] -> ADP [cytosol] + H+ [cytosol] + Phosphate [cytosol] + 1,2-ditetradec-7-enoyl-sn-glycerol 3-phosphate [periplasm]. Phosphatidate transport via ABC system (n-C14:1, periplasm), encoded by WP_077733002.1 or WP_077735046.1.
- ATP [cytosol] + H2O [cytosol] + 1,2-dihexadecanoyl-sn-glycerol 3-phosphate [cytosol] -> ADP [cytosol] + H+ [cytosol] + Phosphate [cytosol] + 1,2-dihexadecanoyl-sn-glycerol 3-phosphate [periplasm]. Phosphatidate transport via ABC system (n-C16:0, periplasm), encoded by WP_077733002.1 or WP_077735046.1.
- ATP [cytosol] + H2O [cytosol] + 1,2-dihexadec-9-enoyl-sn-glycerol 3-phosphate [cytosol] -> ADP [cytosol] + H+ [cytosol] + Phosphate [cytosol] + 1,2-dihexadec-9-enoyl-sn-glycerol 3-phosphate [periplasm]. Phosphatidate transport via ABC system (n-C16:1, periplasm), encoded by WP_077733002.1 or WP_077735046.1.
- ATP [cytosol] + H2O [cytosol] + 1,2-dioctadecanoyl-sn-glycerol 3-phosphate [cytosol] -> ADP [cytosol] + H+ [cytosol] + Phosphate [cytosol] + 1,2-dioctadecanoyl-sn-glycerol 3-phosphate [periplasm]. Phosphatidate transport via ABC system (n-C18:0, periplasm), encoded by WP_077733002.1 or WP_077735046.1.
- ATP [cytosol] + H2O [cytosol] + 1,2-dioctadec-11-enoyl-sn-glycerol 3-phosphate [cytosol] -> ADP [cytosol] + H+ [cytosol] + Phosphate [cytosol] + 1,2-dioctadec-11-enoyl-sn-glycerol 3-phosphate [periplasm]. Phosphatidate transport via ABC system (n-C18:1, periplasm), encoded by WP_077733002.1 or WP_077735046.1.
- Sodium [periplasm] + Phenylacetic acid [periplasm] <-> Sodium [cytosol] + Phenylacetic acid [cytosol]. Phenylacetic acid transport via sodium symport MSF, encoded by WP_077733732.1.
- ATP [cytosol] + H2O [cytosol] + Phosphatidylethanolamine (didodecanoyl, n-C12:0) [cytosol] -> ADP [cytosol] + H+ [cytosol] + Phosphate [cytosol] + Phosphatidylethanolamine (didodecanoyl, n-C12:0) [periplasm]. Phosphatidylethanolamine transport via ABC system (n-C12:0, periplasm), encoded by WP_077733002.1 or WP_077735046.1.
- ATP [cytosol] + H2O [cytosol] + Phosphatidylethanolamine (ditetradecanoyl, n-C14:0) [cytosol] -> ADP [cytosol] + H+ [cytosol] + Phosphate [cytosol] + Phosphatidylethanolamine (ditetradecanoyl, n-C14:0) [periplasm]. Phosphatidylethanolamine transport via ABC system (n-C14:0, periplasm), encoded by WP_077733002.1 or WP_077735046.1.
- ATP [cytosol] + H2O [cytosol] + Phosphatidylethanolamine (ditetradec-7-enoyl, n-C14:1) [cytosol] -> ADP [cytosol] + H+ [cytosol] + Phosphate [cytosol] + Phosphatidylethanolamine (ditetradec-7-enoyl, n-C14:1) [periplasm]. Phosphatidylethanolamine transport via ABC system (n-C14:1, periplasm), encoded by WP_077733002.1 or WP_077735046.1.
- ATP [cytosol] + H2O [cytosol] + Phosphatidylethanolamine (dihexadecanoyl, n-C16:0) [cytosol] -> ADP [cytosol] + H+ [cytosol] + Phosphate [cytosol] + Phosphatidylethanolamine (dihexadecanoyl, n-C16:0) [periplasm]. Phosphatidylethanolamine transport via ABC system (n-C16:0, periplasm), encoded by WP_077733002.1 or WP_077735046.1.
- ATP [cytosol] + H2O [cytosol] + Phosphatidylethanolamine (dihexadec-9enoyl, n-C16:1) [cytosol] -> ADP [cytosol] + H+ [cytosol] + Phosphate [cytosol] + Phosphatidylethanolamine (dihexadec-9enoyl, n-C16:1) [periplasm]. Phosphatidylethanolamine transport via ABC system (n-C16:1, periplasm), encoded by WP_077733002.1 or WP_077735046.1.
- ATP [cytosol] + H2O [cytosol] + Phosphatidylethanolamine (dioctadecanoyl, n-C18:0) [cytosol] -> ADP [cytosol] + H+ [cytosol] + Phosphate [cytosol] + Phosphatidylethanolamine (dioctadecanoyl, n-C18:0) [periplasm]. Phosphatidylethanolamine transport via ABC system (n-C18:0, periplasm), encoded by WP_077733002.1 or WP_077735046.1.
- ATP [cytosol] + H2O [cytosol] + Phosphatidylethanolamine (dioctadec-11-enoyl, n-C18:1) [cytosol] -> ADP [cytosol] + H+ [cytosol] + Phosphate [cytosol] + Phosphatidylethanolamine (dioctadec-11-enoyl, n-C18:1) [periplasm]. Phosphatidylethanolamine transport via ABC system (n-C18:1, periplasm), encoded by WP_077733002.1 or WP_077735046.1.
- ATP [cytosol] + H2O [cytosol] + Phosphatidylglycerol (didodecanoyl, n-C12:0) [cytosol] -> ADP [cytosol] + H+ [cytosol] + Phosphate [cytosol] + Phosphatidylglycerol (didodecanoyl, n-C12:0) [periplasm]. Phosphatidylglycerol transport via ABC system (n-C12:0, periplasm), encoded by WP_077733002.1 or WP_077735046.1.
- ATP [cytosol] + H2O [cytosol] + Phosphatidylglycerol (ditetradecanoyl, n-C14:0) [cytosol] -> ADP [cytosol] + H+ [cytosol] + Phosphate [cytosol] + Phosphatidylglycerol (ditetradecanoyl, n-C14:0) [periplasm]. Phosphatidylglycerol transport via ABC system (n-C14:0, periplasm), encoded by WP_077733002.1 or WP_077735046.1.
- ATP [cytosol] + H2O [cytosol] + Phosphatidylglycerol (ditetradec-7-enoyl, n-C14:1) [cytosol] -> ADP [cytosol] + H+ [cytosol] + Phosphate [cytosol] + Phosphatidylglycerol (ditetradec-7-enoyl, n-C14:1) [periplasm]. Phosphatidylglycerol transport via ABC system (n-C14:1, periplasm), encoded by WP_077733002.1 or WP_077735046.1.
- ATP [cytosol] + H2O [cytosol] + Phosphatidylglycerol (dihexadecanoyl, n-C16:0) [cytosol] -> ADP [cytosol] + H+ [cytosol] + Phosphate [cytosol] + Phosphatidylglycerol (dihexadecanoyl, n-C16:0) [periplasm]. Phosphatidylglycerol transport via ABC system (n-C16:0, periplasm), encoded by WP_077733002.1 or WP_077735046.1.
- ATP [cytosol] + H2O [cytosol] + Phosphatidylglycerol (dihexadec-9-enoyl, n-C16:1) [cytosol] -> ADP [cytosol] + H+ [cytosol] + Phosphate [cytosol] + Phosphatidylglycerol (dihexadec-9-enoyl, n-C16:1) [periplasm]. Phosphatidylglycerol transport via ABC system (n-C16:1, periplasm), encoded by WP_077733002.1 or WP_077735046.1.
- ATP [cytosol] + H2O [cytosol] + Phosphatidylglycerol (dioctadecanoyl, n-C18:0) [cytosol] -> ADP [cytosol] + H+ [cytosol] + Phosphate [cytosol] + Phosphatidylglycerol (dioctadecanoyl, n-C18:0) [periplasm]. Phosphatidylglycerol transport via ABC system (n-C18:0, periplasm), encoded by WP_077733002.1 or WP_077735046.1.
- ATP [cytosol] + H2O [cytosol] + Phosphatidylglycerol (dioctadec-11-enoyl, n-C18:1) [cytosol] -> ADP [cytosol] + H+ [cytosol] + Phosphate [cytosol] + Phosphatidylglycerol (dioctadec-11-enoyl, n-C18:1) [periplasm]. Phosphatidylglycerol transport via ABC system (n-C18:1, periplasm), encoded by WP_077733002.1 or WP_077735046.1.
- ATP [cytosol] + H2O [cytosol] + Phosphatidylglycerophosphate (didodecanoyl, n-C12:0) [cytosol] -> ADP [cytosol] + H+ [cytosol] + Phosphate [cytosol] + Phosphatidylglycerophosphate (didodecanoyl, n-C12:0) [periplasm]. Phosphatidylglycerophosphate transport via ABC system (n-C12:0, periplasm), encoded by WP_077733002.1 or WP_077735046.1.
- ATP [cytosol] + H2O [cytosol] + Phosphatidylglycerophosphate (ditetradecanoyl, n-C14:0) [cytosol] -> ADP [cytosol] + H+ [cytosol] + Phosphate [cytosol] + Phosphatidylglycerophosphate (ditetradecanoyl, n-C14:0) [periplasm]. Phosphatidylglycerophosphate transport via ABC system (n-C14:0, periplasm), encoded by WP_077733002.1 or WP_077735046.1.
- ATP [cytosol] + H2O [cytosol] + Phosphatidylglycerophosphate (ditetradec-7-enoyl, n-C14:1) [cytosol] -> ADP [cytosol] + H+ [cytosol] + Phosphate [cytosol] + Phosphatidylglycerophosphate (ditetradec-7-enoyl, n-C14:1) [periplasm]. Phosphatidylglycerophosphate transport via ABC system (n-C14:1, periplasm), encoded by WP_077733002.1 or WP_077735046.1.
- ATP [cytosol] + H2O [cytosol] + Phosphatidylglycerophosphate (dihexadecanoyl, n-C16:0) [cytosol] -> ADP [cytosol] + H+ [cytosol] + Phosphate [cytosol] + Phosphatidylglycerophosphate (dihexadecanoyl, n-C16:0) [periplasm]. Phosphatidylglycerophosphate transport via ABC system (n-C16:0, periplasm), encoded by WP_077733002.1 or WP_077735046.1.
- ATP [cytosol] + H2O [cytosol] + Phosphatidylglycerophosphate (dihexadec-9-enoyl, n-C16:1) [cytosol] -> ADP [cytosol] + H+ [cytosol] + Phosphate [cytosol] + Phosphatidylglycerophosphate (dihexadec-9-enoyl, n-C16:1) [periplasm]. Phosphatidylglycerophosphate transport via ABC system (n-C16:1, periplasm), encoded by WP_077733002.1 or WP_077735046.1.
- ATP [cytosol] + H2O [cytosol] + Phosphatidylglycerophosphate (dioctadecanoyl, n-C18:0) [cytosol] -> ADP [cytosol] + H+ [cytosol] + Phosphate [cytosol] + Phosphatidylglycerophosphate (dioctadecanoyl, n-C18:0) [periplasm]. Phosphatidylglycerophosphate transport via ABC system (n-C18:0, periplasm), encoded by WP_077733002.1 or WP_077735046.1.
- ATP [cytosol] + H2O [cytosol] + Phosphatidylglycerophosphate (dioctadec-11-enoyl, n-C18:1) [cytosol] -> ADP [cytosol] + H+ [cytosol] + Phosphate [cytosol] + Phosphatidylglycerophosphate (dioctadec-11-enoyl, n-C18:1) [periplasm]. Phosphatidylglycerophosphate transport via ABC system (n-C18:1, periplasm), encoded by WP_077733002.1 or WP_077735046.1.
- ATP [cytosol] + H2O [cytosol] + Protoheme [cytosol] -> ADP [cytosol] + H+ [cytosol] + Phosphate [cytosol] + Protoheme [periplasm]. Protoheme transport via ABC system (periplasm) (EC 3.6.3.41), encoded by WP_077733495.1 and WP_077733496.1 and WP_077733497.1.
- Sodium [periplasm] + Propionate (n-C3:0) [periplasm] -> Sodium [cytosol] + Propionate (n-C3:0) [cytosol]. Na+/Propionate symporter (periplasm), no gene assigned.
- ATP [cytosol] + H2O [cytosol] + L-Prolinylglycine [periplasm] -> ADP [cytosol] + H+ [cytosol] + Phosphate [cytosol] + L-Prolinylglycine [cytosol]. L-Prolinylglycine (Pro-Gly) transport via ABC system (periplasm), encoded by WP_077733751.1 and WP_077734137.1 and WP_077734138.1 and WP_077734139.1 and WP_077734797.1.
- ATP [cytosol] + H2O [cytosol] + Putrescine [periplasm] -> ADP [cytosol] + H+ [cytosol] + Phosphate [cytosol] + Putrescine [cytosol]. Putrescine transport via ABC system (periplasm) (EC 3.6.3.31), encoded by WP_077733472.1 or (WP_077734445.1 and WP_077734847.1 and WP_077734848.1 and WP_077734849.1) or (WP_077734846.1 and WP_077734847.1 and WP_077734848.1 and WP_077734849.1).
- ATP [cytosol] + H2O [cytosol] + Salmochelin-S4 [cytosol] -> ADP [cytosol] + H+ [cytosol] + Phosphate [cytosol] + Salmochelin-S4 [periplasm]. Salmochelin S4 transport via ABC system periplasm, no gene assigned.
- H+ [periplasm] + L-Serine [periplasm] <-> H+ [cytosol] + L-Serine [cytosol]. L-serine reversible transport via proton symport (periplasm), no gene assigned.
- Sodium [periplasm] + L-Serine [periplasm] -> Sodium [cytosol] + L-Serine [cytosol]. L-serine via sodium symport (periplasm), encoded by WP_077733583.1.
- H+ [periplasm] + Shikimate [periplasm] -> H+ [cytosol] + Shikimate [cytosol]. Shikimate transport in via proton symport (periplasm), encoded by WP_077734881.1.
- Spermidine [cytosol] + H+ [periplasm] -> H+ [cytosol] + Spermidine [periplasm]. Spermidine transport out via proton antiport (periplasm), encoded by WP_077734018.1 and WP_077734019.1.
- ATP [cytosol] + H2O [cytosol] + Taurine [periplasm] -> ADP [cytosol] + H+ [cytosol] + Phosphate [cytosol] + Taurine [cytosol]. Taurine transport via ABC system (periplasm) (EC 3.6.3.36), encoded by WP_077734483.1 and WP_077734484.1 and WP_077734485.1.
- ATP [cytosol] + H2O [cytosol] + L-Threonine [periplasm] -> ADP [cytosol] + H+ [cytosol] + Phosphate [cytosol] + L-Threonine [cytosol]. L-threonine transport via ABC system (periplasm), encoded by (WP_077733040.1 and WP_077733145.1 and WP_077733162.1 and WP_077734161.1 and WP_077734960.1) or (WP_077733145.1 and WP_077733161.1 and WP_077733162.1 and WP_077734861.1 and WP_077734960.1).
- H+ [periplasm] + L-Threonine [periplasm] <-> H+ [cytosol] + L-Threonine [cytosol]. L-threonine reversible transport via proton symport (periplasm), no gene assigned.
- Sodium [periplasm] + L-Threonine [periplasm] -> Sodium [cytosol] + L-Threonine [cytosol]. L-threonine  via sodium symport (periplasm), encoded by WP_077733583.1.
- H+ [periplasm] + 4-Hydroxybenzoate [periplasm] <-> 4-Hydroxybenzoate [cytosol] + H+ [cytosol]. UHBZ1t LPAREN pp RPAREN, no gene assigned.
- ATP [cytosol] + H2O [cytosol] + L-Valine [periplasm] -> ADP [cytosol] + H+ [cytosol] + Phosphate [cytosol] + L-Valine [cytosol]. L-valine transport via ABC system (periplasm), encoded by (WP_077733040.1 and WP_077733145.1 and WP_077733162.1 and WP_077734161.1 and WP_077734960.1) or (WP_077733145.1 and WP_077733161.1 and WP_077733162.1 and WP_077734861.1 and WP_077734960.1) or (WP_077733538.1 and WP_077733678.1 and WP_077733679.1 and WP_077734161.1 and WP_077734267.1) or (WP_077734860.1 and WP_077734861.1 and WP_077734862.1 and WP_077734863.1 and WP_077735047.1).
- H+ [periplasm] + L-Valine [periplasm] <-> H+ [cytosol] + L-Valine [cytosol]. L-valine reversible transport via proton symport (periplasm), encoded by WP_077733850.1.
- H+ [periplasm] + Vanillate [periplasm] <-> H+ [cytosol] + Vanillate [cytosol]. Vanillateproton symport transport, encoded by WP_077734243.1.
- H+ [periplasm] + Vanillin [periplasm] <-> H+ [cytosol] + Vanillin [cytosol]. Vanillinproton symport transport, encoded by WP_077734243.1.
- ATP [cytosol] + H2O [cytosol] + L-Arginine [periplasm] -> ADP [cytosol] + L-Arginine [cytosol] + H+ [cytosol] + Phosphate [cytosol]. L-arginine transport via ABC system (periplasm) (EC 3.6.3.21), encoded by (WP_077733599.1 and WP_077733601.1) or (WP_077734010.1 and WP_077734820.1 and WP_077734821.1) or (WP_077733598.1 and WP_077734010.1 and WP_077734820.1 and WP_077734821.1) or (WP_077734010.1 and WP_077734820.1 and WP_077734821.1 and WP_077734822.1).
- L-Arginine [cytosol] + H+ [periplasm] -> H+ [cytosol] + L-Arginine [periplasm]. L-arginine transport out via proton antiport (cytoplasm to periplasm), no gene assigned.
- ATP [cytosol] + H2O [cytosol] + L-Cysteine [periplasm] -> ADP [cytosol] + L-Cysteine [cytosol] + H+ [cytosol] + Phosphate [cytosol]. L-cysteine uptake via ABC system (periplasm) (EC 3.6.3.21), encoded by WP_077733601.1 and WP_077734244.1 and WP_077734245.1.
- L-Cysteine [cytosol] -> L-Cysteine [periplasm]. L-cysteine export via facilitated transport, encoded by WP_077734134.1 or WP_077734230.1.
- H+ [periplasm] + D Arabinose [periplasm] -> H+ [cytosol] + D Arabinose [cytosol]. D-arabinose transport via proton symport (periplasm), no gene assigned.
- H+ [periplasm] + D Arabinose [cytosol] -> H+ [cytosol] + D Arabinose [periplasm]. D-arabinose transport via proton antiport (periplasm), encoded by WP_077733361.1 or WP_077734638.1.
- Lactose [cytosol] + H+ [periplasm] -> H+ [cytosol] + Lactose [periplasm]. Lactose transport via proton aniport (periplasm), encoded by WP_077734638.1.
- H+ [periplasm] + Lactose [periplasm] <-> H+ [cytosol] + Lactose [cytosol]. Lactose transport via proton symport (periplasm), no gene assigned.
- H+ [periplasm] + Melibiose [periplasm] -> H+ [cytosol] + Melibiose [cytosol]. Melibiose transport in via symport (periplasm), no gene assigned.
- Melibiose [cytosol] + H+ [periplasm] -> H+ [cytosol] + Melibiose [periplasm]. Melibiose transport in via antiport (periplasm), encoded by WP_077734638.1.